Heme O biosynthesis in Pseudidiomarina atlantica

Class: Porphyrin-containing compound metabolism. Proteins placed by automatic annotation (unreviewed entries).

Sub-pathway: heme O from protoheme
Step 1 of 1: heme o synthase (EC 2.5.1.141). Genes: cyoE (IDAT_11885, A0A094IJS4)
  heme b + (2E,6E)-farnesyl diphosphate + H2O = Fe(II)-heme o + diphosphate [RHEA:28070]
